Organism: Chenopodium quinoa
Source: MapMan bin assignment (MapMan store resource 546)

Genes assigned to this bin (2):
- aur62038975-ra
- aur62038885-ra

MapMan bin: Protein modification > phosphorylation > protein kinase (BUB)
Identifier: 18.4.8
Parent bin: Protein modification > phosphorylation
